Entner-Doudoroff pathway in Pulveribacter suum SC2-7

Genome GCF_003013695.1 (Betaproteobacteria); 1 of 1 orthologous groups present.

- Eda, 2-keto-3-deoxy-6-phosphogluconate aldolase (COG0800; EC 4.1.2.14): C7H73_RS07395 (WP_106846058.1, 214 aa)
